Organism: Oryza sativa Kitaake
Source: MapMan bin assignment (PLAZA 5.0)

Genes assigned to this bin (1):
- OsKitaake03g114200

MapMan bin: RNA processing > pre-mRNA splicing > spliceosome-associated non-snRNP MOS4-associated complex (MAC) > associated components > component MOS2
Identifier: 16.2.5.2.8
Parent bin: RNA processing > pre-mRNA splicing > spliceosome-associated non-snRNP MOS4-associated complex (MAC) > associated components
